Organism: Pseudooctadecabacter jejudonensis. Proteins placed by automatic annotation (unreviewed entries).

Sub-pathway: dimethylallyl diphosphate from (2E)-4-hydroxy-3-methylbutenyl diphosphate
Step 1 of 1: 4-hydroxy-3-methylbut-2-enyl diphosphate reductase (EC 1.17.7.4). Genes: ispH (PSJ8397_01276, A0A1Y5RZR1)
  isopentenyl diphosphate + 2 oxidized [2Fe-2S]-[ferredoxin] + H2O = (2E)-4-hydroxy-3-methylbut-2-enyl diphosphate + 2 reduced [2Fe-2S]-[ferredoxin] + 2 H(+) [RHEA:24488]
  dimethylallyl diphosphate + 2 oxidized [2Fe-2S]-[ferredoxin] + H2O = (2E)-4-hydroxy-3-methylbut-2-enyl diphosphate + 2 reduced [2Fe-2S]-[ferredoxin] + 2 H(+) [RHEA:24825]

Sub-pathway: dimethylallyl diphosphate from isopentenyl diphosphate
Step 1 of 1: isopentenyl-diphosphate Delta-isomerase (EC 5.3.3.2). Genes: idi (PSJ8397_01543, A0A1Y5S4J0)
  isopentenyl diphosphate = dimethylallyl diphosphate [RHEA:23284]

Pathway: dimethylallyl diphosphate biosynthesis (isoprenoid biosynthesis) in Pseudooctadecabacter jejudonensis.
